MapMan bin: Coenzyme metabolism > tetrapyrrol biosynthesis > uroporphyrinogen III formation
Species: Chlamydomonas reinhardtii
Database: MapMan bin assignment (PLAZA 5.0)
Identifier: 7.12.2
Parent bin: Coenzyme metabolism > tetrapyrrol biosynthesis
Child terms with annotated genes: Coenzyme metabolism > tetrapyrrol biosynthesis > uroporphyrinogen III formation > porphobilinogen synthase (1); Coenzyme metabolism > tetrapyrrol biosynthesis > uroporphyrinogen III formation > porphobilinogen deaminase (2); Coenzyme metabolism > tetrapyrrol biosynthesis > uroporphyrinogen III formation > uroporphyrinogen III synthase (1)

Coenzyme metabolism > tetrapyrrol biosynthesis > uroporphyrinogen III formation > porphobilinogen synthase (1):
- CHLRE_02g091050v5 (uncharacterized protein)

Coenzyme metabolism > tetrapyrrol biosynthesis > uroporphyrinogen III formation > porphobilinogen deaminase (2):
CHLRE_02g113850v5, CHLRE_16g663900v5

Coenzyme metabolism > tetrapyrrol biosynthesis > uroporphyrinogen III formation > uroporphyrinogen III synthase (1):
CHLRE_09g409100v5
